Galactose metabolism in Penicillium ucsense

Class: Carbohydrate metabolism. Proteins placed by automatic annotation (unreviewed entries).

Member: UDP-glucose--hexose-1-phosphate uridylyltransferase (EC 2.7.7.12). Genes: PECM_006190 (A0A8J8WHF1)
  alpha-D-galactose 1-phosphate + UDP-alpha-D-glucose = alpha-D-glucose 1-phosphate + UDP-alpha-D-galactose [RHEA:13989]
Member: UDP-glucose 4-epimerase (EC 5.1.3.2). Genes: PECM_001865 (A0A8J8WLR9)
  UDP-alpha-D-glucose = UDP-alpha-D-galactose [RHEA:22168]
